Target: Aanat
Organism: Mus musculus (translated from human by orthology)
Identifier: O88816
Protein name: Serotonin N-acetyltransferase

Regulation collected from pathway and interaction resources:
1. Prkaca (cAMP-dependent protein kinase catalytic subunit alpha) activates Aanat [HPRD, PhosphoPoint, PhosphoSite, SIGNOR, iPTMnet, phosphoELM; PMID 11336675]
2. Signalling regulators without a cited paper, each acts on Aanat: Prkx [HPRD, PhosphoSite, phosphoELM]
3. Creb1 (Cyclic AMP-responsive element-binding protein 1) induces transcription of Aanat [ExTRI, NTNU.Curated, TFactS; PMID 10949537, 16399907]
4. Phosphorylation at Thr29 by Prkaca [SIGNOR; PMID 11336675]
5. Binding partners, no direction known: Bhlhe40 [HINT, InnateDB, IntAct; PMID 25910212, 25416956]; Mdfi [HINT, InnateDB, IntAct; PMID 25910212, 25416956]; Ywhaz [HINT, HPRD, Lit-BM-17; PMID 11336675, 11427721, 8024705, 15644438]